Nutrient uptake > metal homeostasis > copper > regulation
Capsicum annuum, MapMan bin assignment (PLAZA 5.0)

Identifier: 25.4.3.1
Parent bin: Nutrient uptake > metal homeostasis > copper
Child terms with annotated genes: Nutrient uptake > metal homeostasis > copper > regulation > copper homeostasis regulator (SPL7) (1); Nutrient uptake > metal homeostasis > copper > regulation > copper homeostasis co-regulator (KIN17) (2); Nutrient uptake > metal homeostasis > copper > regulation > bHLH-Ib-class iron/copper homeostasis regulator (2)

Nutrient uptake > metal homeostasis > copper > regulation > copper homeostasis regulator (SPL7) (1):
- CAN.G627.7

Nutrient uptake > metal homeostasis > copper > regulation > copper homeostasis co-regulator (KIN17) (2):
- CAN.G862.53
- CAN.G1013.23

Nutrient uptake > metal homeostasis > copper > regulation > bHLH-Ib-class iron/copper homeostasis regulator (2):
- CAN.G641.58
- CAN.G641.59
